A KEGG organism pathway
Organism: Heterobasidion irregulare (Eukaryotes > Fungi > Basidiomycetes > Agaricomycetes)
Projected from a reference pathway through KEGG orthologs, so not all of it need apply to this organism.
Only part of this genome's gene assignments is listed here.

Genes:
HETIRDRAFT_149764: hypothetical protein [K06067; EC 3.5.1.98]
HETIRDRAFT_155388: hypothetical protein [K06067; EC 3.5.1.98]
HETIRDRAFT_441447: hypothetical protein [K06689; EC 2.3.2.23]
HETIRDRAFT_433176: hypothetical protein [K09404]
HETIRDRAFT_407575: hypothetical protein [K10276; EC 1.14.11.27]
HETIRDRAFT_154378: cysteine protease [K11838; EC 3.4.19.12]
HETIRDRAFT_59338: hypothetical protein [K14827]
HETIRDRAFT_166980: hypothetical protein [K14963]
HETIRDRAFT_478647: hypothetical protein [K14963]

This pathway is Polycomb repressive complex - Heterobasidion irregulare.
KEGG pathway hir03083
Class: Genetic Information Processing > Chromosome
